beta-Lactam resistance - Micrococcus porci
KEGG pathway mpor01501
Organism: Micrococcus porci (Prokaryotes > Bacteria > Actinomycetota > Micrococcus)
The steps and any description are KEGG's general ones. This genome's genes are matched to them by orthology.
Class: Human Diseases > Drug resistance: antimicrobial

The beta-lactam antibiotics are the most widely used group of antibiotics, which exert their effect by interfering with the structural crosslinking of peptidoglycans in bacterial cell walls. Over the past decades, a rapid increase in the number of beta-lactam-resistant clinical isolates is observed. Bacterial resistance to beta-lactam antibiotics can be achieved by any of the following strategies: producing inactivating enzymes called beta-lactamases, altering the beta-lactam targets of penicillin-binding proteins (PBPs), reducing transport of beta-lactams into the periplasmic space via changes in porins, and using the mechanisms for exclusion of beta-lactams by way of efflux pumps. Resistance may result from intrinsic properties of organisms, through gene mutations, and through plasmid- and transposon-specified genes.

## Interactions and regulation (reference wiring, genes placed by orthology)
  beta-Lactam antibiotics inhibits KW076_07185 [ftsI].
  beta-Lactam antibiotics activates KW076_07410 [blaR1].

## Genes
  KW076_07410: M48 family metalloprotease [K02172]
  KW076_07185: penicillin-binding protein 2 [K03587; EC 3.4.16.4]
